# Nicotinate and nicotinamide metabolism - Polynucleobacter asymbioticus
KEGG pathway pnu00760
Organism: Polynucleobacter asymbioticus (Prokaryotes > Bacteria > Betaproteobacteria > Polynucleobacter)
The steps and any description are KEGG's general ones. This genome's genes are matched to them by orthology.
Class: Metabolism > Metabolism of cofactors and vitamins

NAD biosynthesis, aspartate => quinolinate => NAD (module M00115, complete in this genome)
1) L-Aspartate => Iminoaspartate. L-Aspartate + Oxygen <=> Iminoaspartate + Hydrogen peroxide (R00481, EC 1.4.3.16). Catalysed by L-aspartate oxidase: Pnuc_1106.
2) Iminoaspartate => Quinolinate. Quinolinate + 2 H2O + Orthophosphate <=> Iminoaspartate + Glycerone phosphate (R04292, EC 2.5.1.72). Catalysed by quinolinate synthase: Pnuc_1103.
3) Quinolinate => Nicotinate D-ribonucleotide. Nicotinate D-ribonucleotide + Diphosphate + CO2 <=> Quinolinate + 5-Phospho-alpha-D-ribose 1-diphosphate (R03348, EC 2.4.2.19). Catalysed by nicotinate-nucleotide pyrophosphorylase (carboxylating): Pnuc_1104.
4) Nicotinate D-ribonucleotide <=> Deamino-NAD+. ATP + Nicotinate D-ribonucleotide <=> Diphosphate + Deamino-NAD+ (R03005, EC 2.7.7.18). Catalysed by nicotinate-nucleotide adenylyltransferase: Pnuc_0615.
5) Deamino-NAD+ => NAD+. ATP + Deamino-NAD+ + L-Glutamine + H2O <=> AMP + Diphosphate + NAD+ + L-Glutamate (R00257, EC 6.3.5.1). Catalysed by NAD+ synthase (glutamine-hydrolysing): Pnuc_0684.

Further reactions
* Succinate semialdehyde => Succinate. Succinate semialdehyde + NAD+ + H2O <=> Succinate + NADH + H+ (R00713, EC 1.2.1.16). Catalysed by succinate-semialdehyde dehydrogenase / glutarate-semialdehyde dehydrogenase: Pnuc_0263.
* Succinate semialdehyde => Succinate. Succinate semialdehyde + NADP+ + H2O <=> Succinate + NADPH + H+ (R00714, EC 1.2.1.16, 1.2.1.79). Catalysed by succinate-semialdehyde dehydrogenase / glutarate-semialdehyde dehydrogenase: Pnuc_0263.
* Nicotinate D-ribonucleotide => Nicotinate D-ribonucleoside. Nicotinate D-ribonucleotide + H2O <=> Nicotinate D-ribonucleoside + Orthophosphate (R03346, EC 3.1.3.5). Catalysed by 5'-nucleotidase: Pnuc_1901; 5'/3'-nucleotidase: Pnuc_1299.
* Nicotinamide D-ribonucleotide <=> NAD+. ATP + Nicotinamide D-ribonucleotide <=> Diphosphate + NAD+ (R00137, EC 2.7.7.18). Catalysed by nicotinate-nucleotide adenylyltransferase: Pnuc_0615.
* NAD+ => NADP+. ATP + NAD+ <=> ADP + NADP+ (R00104, EC 2.7.1.23). Catalysed by NAD+ kinase: Pnuc_1773.
* NAD+ <=> NADP+. NADPH + NAD+ + H+ <=> NADP+ + NADH + H+ (R13176, EC 7.1.1.1). Catalysed by proton-translocating NAD(P)+ transhydrogenase subunit beta: Pnuc_1799.
* Nicotinamide D-ribonucleotide => Nicotinate D-ribonucleotide. Nicotinamide D-ribonucleotide + H2O <=> Nicotinate D-ribonucleotide + Ammonia (R02322, EC 3.5.1.42). Catalysed by nicotinamide-nucleotide amidase: Pnuc_0221.
* Nicotinamide D-ribonucleotide => Nicotinamide-beta-riboside. Nicotinamide D-ribonucleotide + H2O <=> Nicotinamide-beta-riboside + Orthophosphate (R02323, EC 3.1.3.5). Catalysed by 5'-nucleotidase: Pnuc_1901; 5'/3'-nucleotidase: Pnuc_1299.

Modules complete in this genome
* NAD biosynthesis, aspartate => quinolinate => NAD (M00115)
